Amino acid metabolism > biosynthesis > pyruvate family > pyruvate-derived amino acids > acetolactate synthase complex
Galdieria sulphuraria, MapMan bin assignment (Mercator4 X4, Ensembl Plants 39)

Identifier: 4.1.3.2.1
Parent bin: Amino acid metabolism > biosynthesis > pyruvate family > pyruvate-derived amino acids
Child terms with annotated genes: Amino acid metabolism > biosynthesis > pyruvate family > pyruvate-derived amino acids > acetolactate synthase complex > catalytic subunit (1); Amino acid metabolism > biosynthesis > pyruvate family > pyruvate-derived amino acids > acetolactate synthase complex > regulatory subunit (1)

Amino acid metabolism > biosynthesis > pyruvate family > pyruvate-derived amino acids > acetolactate synthase complex > catalytic subunit (1):
- Gasu_40240

Amino acid metabolism > biosynthesis > pyruvate family > pyruvate-derived amino acids > acetolactate synthase complex > regulatory subunit (1):
Gasu_40740
